A KEGG organism pathway
Organism: Phalacrocorax aristotelis (European shag) (Eukaryotes > Animals > Birds > other Neoaves)
The steps and any description are KEGG's general ones. This genome's genes are matched to them by orthology.
Only part of this genome's gene assignments is listed here.

Reaction sequence 1
1) L-Glutamate => 4-Aminobutanoate. L-Glutamate <=> 4-Aminobutanoate + CO2 (R00261, EC 4.1.1.15). Catalysed by glutamate decarboxylase: GAD2 (142052469), GAD1 (142057436).
2) 4-Aminobutanoate <=> Succinate semialdehyde. 4-Aminobutanoate + 2-Oxoglutarate <=> Succinate semialdehyde + L-Glutamate (R01648, EC 2.6.1.19). Catalysed by 4-aminobutyrate aminotransferase / (S)-3-amino-2-methylpropionate transaminase: ABAT (142062651).
3) Succinate semialdehyde => Succinate. Succinate semialdehyde + NAD+ + H2O <=> Succinate + NADH + H+ (R00713, EC 1.2.1.24). Catalysed by succinate-semialdehyde dehydrogenase: ALDH5A1 (142052962).

Further reactions
L-Glutamate <=> Ammonia + 2-Oxoglutarate. L-Glutamate + NAD+ + H2O <=> 2-Oxoglutarate + Ammonia + NADH + H+ (R00243, EC 1.4.1.3). Catalysed by glutamate dehydrogenase (NAD(P)+): GLUD1 (142064403).
L-Glutamate <=> Ammonia + 2-Oxoglutarate. L-Glutamate + NADP+ + H2O <=> 2-Oxoglutarate + Ammonia + NADPH + H+ (R00248, EC 1.4.1.3). Catalysed by glutamate dehydrogenase (NAD(P)+): GLUD1.
L-Glutamate => L-Glutamine. ATP + L-Glutamate + Ammonia <=> ADP + Orthophosphate + L-Glutamine (R00253, EC 6.3.1.2). Catalysed by glutamine synthetase: GLUL (142058919), 142065611.
L-Glutamine => Ammonia + L-Glutamate. L-Glutamine + H2O <=> L-Glutamate + Ammonia (R00256, EC 3.5.1.2, 6.3.5.5). Catalysed by glutaminase: GLS (142057601); carbamoyl-phosphate synthase / aspartate carbamoyltransferase / dihydroorotase: CAD (142054158).
Ammonia => Carbamoyl phosphate. 2 ATP + Ammonia + CO2 + H2O <=> 2 ADP + Orthophosphate + Carbamoyl phosphate (R00149, EC 6.3.4.16). Catalysed by carbamoyl-phosphate synthase (ammonia): CPS1 (142057646).
L-Glutamine => Carbamoyl phosphate. 2 ATP + L-Glutamine + HCO3- + H2O <=> 2 ADP + Orthophosphate + L-Glutamate + Carbamoyl phosphate (R00575, EC 6.3.5.5). Catalysed by carbamoyl-phosphate synthase / aspartate carbamoyltransferase / dihydroorotase: CAD.
2-Oxoglutaramate => 2-Oxoglutarate. 2-Oxoglutaramate + H2O <=> 2-Oxoglutarate + Ammonia (R00269, EC 3.5.1.3). Catalysed by omega-amidase: NIT2 (142062689).
L-Glutamine => D-Glucosamine 6-phosphate. L-Glutamine + D-Fructose 6-phosphate <=> L-Glutamate + D-Glucosamine 6-phosphate (R00768, EC 2.6.1.16). Catalysed by glutamine---fructose-6-phosphate transaminase (isomerizing): GFPT1 (142048008), GFPT2 (142061557).
L-Glutamine => 5-Phosphoribosylamine. 5-Phosphoribosylamine + Diphosphate + L-Glutamate <=> L-Glutamine + 5-Phospho-alpha-D-ribose 1-diphosphate + H2O (R01072, EC 2.4.2.14). Catalysed by amidophosphoribosyltransferase: PPAT (142056511).
L-Alanine <=> Pyruvate. L-Alanine + 2-Oxoglutarate <=> Pyruvate + L-Glutamate (R00258, EC 2.6.1.2). Catalysed by alanine transaminase: 142053827, GPT2 (142061025).
L-Alanine => Pyruvate. L-Alanine + Glyoxylate <=> Pyruvate + Glycine (R00369, EC 2.6.1.44). Catalysed by alanine-glyoxylate transaminase / (R)-3-amino-2-methylpropionate-pyruvate transaminase: AGXT2 (142050501); alanine-glyoxylate transaminase / serine-glyoxylate transaminase / serine-pyruvate transaminase: AGXT (142060080).
2-Oxosuccinamate => Oxaloacetate. 2-Oxosuccinamate + H2O <=> Oxaloacetate + Ammonia (R00348, EC 3.5.1.3). Catalysed by omega-amidase: NIT2.
L-Aspartate <=> Oxaloacetate. L-Aspartate + 2-Oxoglutarate <=> Oxaloacetate + L-Glutamate (R00355, EC 2.6.1.1). Catalysed by aspartate aminotransferase, mitochondrial: GOT2 (142061153).
L-Aspartate => Oxaloacetate. L-Aspartate + H2O + Oxygen <=> Oxaloacetate + Ammonia + Hydrogen peroxide (R00357, EC 1.4.3.2). Catalysed by L-amino-acid oxidase: IL4I1 (142049074).
D-Aspartate => Oxaloacetate. D-Aspartate + H2O + Oxygen <=> Oxaloacetate + Ammonia + Hydrogen peroxide (R00359, EC 1.4.3.1). Catalysed by D-aspartate oxidase: DDO (142054640).
L-Asparagine => L-Aspartate. L-Asparagine + H2O <=> L-Aspartate + Ammonia (R00485, EC 3.5.1.1). Catalysed by L-asparaginase / beta-aspartyl-peptidase: ASRGL1 (142054471).
L-Aspartate => N-Acetyl-L-aspartate. Acetyl-CoA + L-Aspartate <=> CoA + N-Acetyl-L-aspartate (R00487, EC 2.3.1.17). Catalysed by aspartate N-acetyltransferase: ASPNAT (142056717).
N-Acetyl-L-aspartate => L-Aspartate. N-Acetyl-L-aspartate + H2O <=> Acetate + L-Aspartate (R00488, EC 3.5.1.15). Catalysed by aspartoacylase: ASPA (142066250).
L-Aspartate <=> L-Asparagine. ATP + L-Aspartate + L-Glutamine + H2O <=> AMP + Diphosphate + L-Asparagine + L-Glutamate (R00578, EC 6.3.5.4). Catalysed by asparagine synthase (glutamine-hydrolysing): ASNS (142052586).
L-Aspartate => N6-(1,2-Dicarboxyethyl)-AMP. GTP + IMP + L-Aspartate <=> GDP + Orthophosphate + N6-(1,2-Dicarboxyethyl)-AMP (R01135, EC 6.3.4.4). Catalysed by adenylosuccinate synthase: ADSS2 (142055424), ADSS1 (142062093).
N6-(1,2-Dicarboxyethyl)-AMP => Fumarate. N6-(1,2-Dicarboxyethyl)-AMP <=> Fumarate + AMP (R01083, EC 4.3.2.2). Catalysed by adenylosuccinate lyase: ADSL (142049851).
L-Aspartate => N-Carbamoyl-L-aspartate. Carbamoyl phosphate + L-Aspartate <=> Orthophosphate + N-Carbamoyl-L-aspartate (R01397, EC 2.1.3.2). Catalysed by carbamoyl-phosphate synthase / aspartate carbamoyltransferase / dihydroorotase: CAD.
L-Aspartate => N-(L-Arginino)succinate. ATP + L-Citrulline + L-Aspartate <=> AMP + Diphosphate + N-(L-Arginino)succinate (R01954, EC 6.3.4.5). Catalysed by argininosuccinate synthase: ASS1 (142065800).
N-Acetylaspartylglutamate => N-Acetyl-L-aspartate. N-Acetylaspartylglutamate + H2O <=> N-Acetyl-L-aspartate + L-Glutamate (R10687, EC 3.4.17.21). Catalysed by glutamate carboxypeptidase II (folate hydrolase 1): 142051680.
N-Acetylaspartylglutamylglutamate => N-Acetylaspartylglutamate. N-Acetylaspartylglutamylglutamate + H2O <=> N-Acetylaspartylglutamate + L-Glutamate (R10688, EC 3.4.17.21). Catalysed by glutamate carboxypeptidase II (folate hydrolase 1): 142051680.

This pathway is Alanine, aspartate and glutamate metabolism - Phalacrocorax aristotelis (European shag).
KEGG pathway parx00250
Class: Metabolism > Amino acid metabolism

Modules complete in this genome
GABA (gamma-Aminobutyrate) shunt (M00027)
